# Chloroalkane and chloroalkene degradation - Cyclobacterium xiamenense
KEGG pathway cxi00625
Organism: Cyclobacterium xiamenense (Prokaryotes > Bacteria > Bacteroidota > Cyclobacterium)
The steps and any description are KEGG's general ones. This genome's genes are matched to them by orthology.
Only part of this genome's gene assignments is listed here.
Class: Metabolism > Xenobiotics biodegradation and metabolism

Reactions:
Formaldehyde => Formate. Formaldehyde + NAD+ + H2O <=> Formate + NADH + H+ (R00604, EC 1.2.1.46). Catalysed by glutathione-independent formaldehyde dehydrogenase: fdhA (ABWH99_06140).
1,2-Dichloroethane => 2-Chloroethanol. 1,2-Dichloroethane + H2O <=> 2-Chloroethanol + Hydrochloric acid (R05284, EC 3.8.1.5). Catalysed by haloalkane dehalogenase: ABWH99_15835.
trans-1,3-Dichloropropene => trans-3-Chloro-2-propene-1-ol. trans-1,3-Dichloropropene + H2O <=> trans-3-Chloro-2-propene-1-ol + Hydrochloric acid (R05367, EC 3.8.1.5). Catalysed by haloalkane dehalogenase: ABWH99_15835.
cis-1,3-Dichloropropene => cis-3-Chloro-2-propene-1-ol. cis-1,3-Dichloropropene + H2O <=> cis-3-Chloro-2-propene-1-ol + Hydrochloric acid (R05368, EC 3.8.1.5). Catalysed by haloalkane dehalogenase: ABWH99_15835.
